Disease: keratosis palmoplantaris striata 3
Species: Mus musculus
Database: Rat Genome Database disease ontology annotations
Description: A keratosis palmoplantaris striata that has material basis in heterozygous mutation in the keratin-1 gene (KRT1) on chromosome 12q13.
Identifier: DOID:0081110
Synonyms: Keratosis Palmoplantaris Striata III; KPPS3; palmoplantar keratoderma, striate form 3; palmoplantar keratoderma, striate form III; PPKS3; SPPK3
Parent terms: is a autosomal dominant disease; is a keratosis palmoplantaris striata
Evidence codes: ISO sequence orthology

Genes annotated directly (1):
- Krt1 (keratin 1): ISO from CTD; ISO from OMIM; ISO from ClinVar PMID:25741868
